Ribosome 30S subunit in Lawsonella clevelandensis X1698

Genome GCF_001281505.1 (Actinomycetota); 20 of 21 orthologous groups present.

- RpsA, Ribosomal protein S1 (COG0539): AL705_RS07980 (WP_053962560.1, 480 aa)
- RpsB, Ribosomal protein S2 (COG0052): AL705_RS01170 (WP_053961454.1, 288 aa)
- RpsC, Ribosomal protein S3 (COG0092): AL705_RS03005 (WP_053961747.1, 253 aa)
- RpsD, Ribosomal protein S4 or related protein (COG0522): AL705_RS02900 (WP_053961727.1, 201 aa)
- RpsE, Ribosomal protein S5 (COG0098): AL705_RS02945 (WP_053961735.1, 207 aa)
- RpsF, Ribosomal protein S6 (COG0360): AL705_RS05150 (WP_053962706.1, 95 aa)
- RpsG, Ribosomal protein S7 (COG0049): AL705_RS03085 (WP_053961760.1, 156 aa)
- RpsH, Ribosomal protein S8 (COG0096): AL705_RS02960 (WP_053961738.1, 132 aa)
- RpsI, Ribosomal protein S9 (COG0103): AL705_RS02685 (WP_053961692.1, 174 aa)
- RpsJ, Ribosomal protein S10 (COG0051): AL705_RS03040 (WP_003883485.1, 101 aa)
- RpsK, Ribosomal protein S11 (COG0100): AL705_RS02905 (WP_053961728.1, 132 aa)
- RpsL, Ribosomal protein S12 (COG0048): AL705_RS03090 (WP_053961761.1, 123 aa)
- RpsM, Ribosomal protein S13 (COG0099): AL705_RS02910 (WP_053962665.1, 122 aa)
- RpsN, Ribosomal protein S14 (COG0199): AL705_RS02245 (WP_053961627.1, 101 aa)
- RpsO, Ribosomal protein S15P/S13E (COG0184): AL705_RS01005 (WP_053961424.1, 89 aa)
- RpsP, Ribosomal protein S16 (COG0228): AL705_RS01235 (WP_053961463.1, 155 aa)
- RpsQ, Ribosomal protein S17 (COG0186): AL705_RS02990 (WP_053961744.1, 94 aa)
- RpsR, Ribosomal protein S18 (COG0238): AL705_RS02250 (WP_053961628.1, 84 aa)
- RpsS, Ribosomal protein S19 (COG0185): AL705_RS03015 (WP_053961748.1, 93 aa)
- RpsT, Ribosomal protein S20 (COG0268): AL705_RS07170 (WP_053962429.1, 86 aa)
Not found in this genome: RpsU (COG0828)
